RNA processing > pre-mRNA splicing > spliceosome-associated non-snRNP factor activities
Selaginella moellendorffii, MapMan bin assignment (PLAZA 5.0)

Identifier: 16.2.6
Parent bin: RNA processing > pre-mRNA splicing
Child terms with annotated genes: RNA processing > pre-mRNA splicing > spliceosome-associated non-snRNP factor activities > splicing factor (SR30/34) (2); RNA processing > pre-mRNA splicing > spliceosome-associated non-snRNP factor activities > SMU splicing factor complex (3); RNA processing > pre-mRNA splicing > spliceosome-associated non-snRNP factor activities > splicing factor (SCL28/30/33) (3); RNA processing > pre-mRNA splicing > spliceosome-associated non-snRNP factor activities > splicing factor (RS31/40/41) (1); RNA processing > pre-mRNA splicing > spliceosome-associated non-snRNP factor activities > splicing factor (RSZ21/22) (1); RNA processing > pre-mRNA splicing > spliceosome-associated non-snRNP factor activities > splicing factor (RSZ32/33) (1); RNA processing > pre-mRNA splicing > spliceosome-associated non-snRNP factor activities > splicing factor (NSR) (2); RNA processing > pre-mRNA splicing > spliceosome-associated non-snRNP factor activities > splicing factor (PTB) (1); RNA processing > pre-mRNA splicing > spliceosome-associated non-snRNP factor activities > splicing regulatory kinase (PRP4K) (3); RNA processing > pre-mRNA splicing > spliceosome-associated non-snRNP factor activities > splicing factor (SLU7) (2)

RNA processing > pre-mRNA splicing > spliceosome-associated non-snRNP factor activities > splicing factor (SR30/34) (2):
- SMO134G0058
- SMO202G0078

RNA processing > pre-mRNA splicing > spliceosome-associated non-snRNP factor activities > SMU splicing factor complex (3):
- SMO119G0417
- SMO270G0035
- SMO266G0005

RNA processing > pre-mRNA splicing > spliceosome-associated non-snRNP factor activities > splicing factor (SCL28/30/33) (3):
SMO147G0407 SMO358G0110 SMO358G0425

RNA processing > pre-mRNA splicing > spliceosome-associated non-snRNP factor activities > splicing factor (RS31/40/41) (1):
SMO353G0330

RNA processing > pre-mRNA splicing > spliceosome-associated non-snRNP factor activities > splicing factor (RSZ21/22) (1):
SMO358G0573

RNA processing > pre-mRNA splicing > spliceosome-associated non-snRNP factor activities > splicing factor (RSZ32/33) (1):
- SMO119G0063

RNA processing > pre-mRNA splicing > spliceosome-associated non-snRNP factor activities > splicing factor (NSR) (2):
- SMO358G0700
- SMO118G0455

RNA processing > pre-mRNA splicing > spliceosome-associated non-snRNP factor activities > splicing factor (PTB) (1):
SMO174G0128

RNA processing > pre-mRNA splicing > spliceosome-associated non-snRNP factor activities > splicing regulatory kinase (PRP4K) (3):
SMO351G0064, SMO351G0350, SMO367G0988

RNA processing > pre-mRNA splicing > spliceosome-associated non-snRNP factor activities > splicing factor (SLU7) (2):
SMO147G0385, SMO367G0861
